Tropane, piperidine and pyridine alkaloid biosynthesis in Naegleria gruberi strain NEG-M
Subsystem of Path2Models BMID000000141642, a genome-scale metabolic model of Naegleria gruberi strain NEG-M. It holds 2 reactions and 3 genes.
The model assigns no subsystems; reactions are grouped by the KEGG pathway of their KEGG reaction, so a group may be only a fragment of its pathway. Arrows are two-way because the pipeline did not curate directions.

- 2-oxoglutarate + L-phenylalanine ⇌ keto-phenylpyruvate + L-glutamate in the intracellular. L-Phenylalanine:2-oxoglutarate aminotransferase (EC 2.6.1.1, 2.6.1.24, 2.6.1.42, 2.6.1.5, 2.6.1.57, 2.6.1.58, 2.6.1.60, 2.6.1.7, 2.6.1.9), encoded by NAEGRDRAFT_56385 or NAEGRDRAFT_82879 or NAEGRDRAFT_83004.
- pyruvate + L-phenylalanine ⇌ keto-phenylpyruvate + L-alanine zwitterion in the intracellular. L-phenylalanine:pyruvate aminotransferase (EC 2.6.1.58), encoded by NAEGRDRAFT_56385 or NAEGRDRAFT_82879 or NAEGRDRAFT_83004.

Genes: NAEGRDRAFT_56385, NAEGRDRAFT_82879, NAEGRDRAFT_83004